Drug metabolism - cytochrome P450 in Burkholderia aenigmatica
Subsystem of 2015348.3 (emmamglass/ProbioticsAndWomensHealth), a genome-scale metabolic model of Burkholderia aenigmatica. It holds 8 reactions and 50 genes.
The model file names no subsystems; reactions are grouped by the subsystem or pathway that their identifiers have in BiGG, VMH, KEGG or MetaCyc, so a group may be only a fragment of its pathway.
Gene identifiers with a prefix, such as ppul:RO07_15640, appear to be sequence matches in KEGG and can belong to other species.

- Aldophosphamide + GSH <=> 4-Glutathionyl cyclophosphamide + H2O in the cytosol. 4-Glutathionyl Cyclophosphamide Hydrolase (EC 2.5.1.18), encoded by ppul:RO07_15640 or bcep:APZ15_26825 or reh:H16_B0522 or bpyr:ABD05_01160 or rei:IE4771_CH02449 or bbt:BBta_6889 or bur:Bcep18194_C7686 or rbd:ALSL_1589 or hoh:Hoch_1299 or mrm:A7982_02346 or bur:Bcep18194_A6303 or cthe:Chro_0852 or bceo:I35_0175 or sjp:SJA_C1-19860 or bcon:NL30_20620 or bur:Bcep18194_B2137 or bur:Bcep18194_B0203 or bcon:NL30_34580 or bpyr:ABD05_04770 or bmec:WJ16_23360 or bur:Bcep18194_B0039 or dja:HY57_09920 or bur:Bcep18194_B2439 or bur:Bcep18194_B2364 or abs:AZOBR_p1130155 or rme:Rmet_2501 or bstl:BBJ41_27195 or bsem:WJ12_22355 or bur:Bcep18194_A6379 or bur:Bcep18194_B2348 or bur:Bcep18194_B2557 or hsi:BOX17_13615.
- Demethylcitalopram + H2O + O2 => Methanamine + Citalopram aldehyde + H2O2 in the cytosol. Demethylcitalopram:Oxygen Oxidoreductase(Deaminating)(Flavin-Containing) (EC 1.4.3.4), encoded by aprs:BI364_15560 or sxi:SXIM_49010 or bcn:Bcen_5048 or bcj:BCAM0123 or bub:BW23_6156.
- Citalopram + H2O + O2 <=> (CH3)2NH + H2O2 + Citalopram aldehyde in the cytosol. Citalopram:oxygen oxidoreductase(deaminating)(flavin-containing) (EC 1.4.3.4), encoded by aprs:BI364_15560 or sxi:SXIM_49010 or bcn:Bcen_5048 or bcj:BCAM0123 or bub:BW23_6156.
- Didemethylcitalopram + H2O + O2 => NH3 + H2O2 + Citalopram aldehyde in the cytosol. Didemethylcitalopram:Oxygen Oxidoreductase(Deaminating)(Flavin-Containing) (EC 1.4.3.4), encoded by aprs:BI364_15560 or sxi:SXIM_49010 or bcn:Bcen_5048 or bcj:BCAM0123 or bub:BW23_6156.
- Tamoxifen + NADPH + O2 <=> Tamoxifen N-oxide + H2O + NADP in the cytosol. tamoxifen,NADPH:oxygen oxidoreductase (N-oxide-forming) (EC 1.14.13.8), encoded by kit:CFP65_0598.
- 2-Phenyl-1,3-propanediol monocarbamate + NAD <=> 3-Carbamoyl-2-phenylpropionaldehyde + NADH + H+ in the cytosol. 2-phenyl-1,3-propanediol monocarbamate:NAD+ oxidoreductase (EC 1.1.1.1), encoded by bur:Bcep18194_B2077 or bgz:XH91_13140 or rle:pRL100135 or bcon:NL30_04430 or bct:GEM_4746 or kmi:VW41_01710 or bxe:Bxe_C1266 or reh:H16_B1699 or rpb:RPB_1148 or bur:Bcep18194_A5935 or bcn:Bcen_4742 or atu:Atu1595.
- 4-Hydroxy-5-phenyltetrahydro-1,3-oxazin-2-one + NAD => 5-Phenyl-1,3-oxazinane-2,4-dione + NADH + H+ in the cytosol. 4-hydroxy-5-phenyltetrahydro-1,3-oxazin-2-one:NAD+ oxidoreductase (EC 1.1.1.1), encoded by bur:Bcep18194_B2077 or bgz:XH91_13140 or rle:pRL100135 or bcon:NL30_04430 or bct:GEM_4746 or kmi:VW41_01710 or bxe:Bxe_C1266 or reh:H16_B1699 or rpb:RPB_1148 or bur:Bcep18194_A5935 or bcn:Bcen_4742 or atu:Atu1595.
- NADH + H+ + Aldophosphamide <=> Alcophosphamide + NAD in the cytosol. alcophosphamide:NAD+ oxidoreductase (EC 1.1.1.1), encoded by bur:Bcep18194_B2077 or bgz:XH91_13140 or rle:pRL100135 or bcon:NL30_04430 or bct:GEM_4746 or kmi:VW41_01710 or bxe:Bxe_C1266 or reh:H16_B1699 or rpb:RPB_1148 or bur:Bcep18194_A5935 or bcn:Bcen_4742 or atu:Atu1595.